Protein translocation > mitochondrion > outer mitochondrion membrane SAM insertion system > component SAM/Tob55
Asparagus officinalis, MapMan bin assignment (PLAZA 5.0)

Identifier: 23.2.2.1
Parent bin: Protein translocation > mitochondrion > outer mitochondrion membrane SAM insertion system

Genes assigned to this bin (2):
- evm.TU.AsparagusV1_02.282.V1.1
- evm.TU.AsparagusV1_08.3402.V1.1
